Coenzyme A biosynthesis in Acidovorax carolinensis

Class: Cofactor biosynthesis. Proteins placed by automatic annotation (unreviewed entries).

Sub-pathway: CoA from (R)-pantothenate
Step 1 of 5: pantothenate kinase (EC 2.7.1.33). Genes: coaX (CBP34_02515, A0A240U011)
  (R)-pantothenate + ATP = (R)-4'-phosphopantothenate + ADP + H(+) [RHEA:16373]
Step 3 of 5: phosphopantothenoylcysteine decarboxylase (EC 4.1.1.36); phosphopantothenate--cysteine ligase (CTP) (EC 6.3.2.5). Genes: coaBC (CBP34_13645, A0A240U3R3), coaBC (CBP36_13595, A0A240UFC7)
  N-[(R)-4-phosphopantothenoyl]-L-cysteine + H(+) = (R)-4'-phosphopantetheine + CO2 [RHEA:16793]
  (R)-4'-phosphopantothenate + L-cysteine + CTP = N-[(R)-4-phosphopantothenoyl]-L-cysteine + CMP + diphosphate + H(+) [RHEA:19397]
Step 4 of 5: pantetheine-phosphate adenylyltransferase (EC 2.7.7.3). Genes: coaD (CBP34_03995, A0A240U0S2), coaD (CBP36_04475, A0A240U9Q3)
  (R)-4'-phosphopantetheine + ATP + H(+) = 3'-dephospho-CoA + diphosphate [RHEA:19801]
Step 5 of 5: dephospho-CoA kinase (EC 2.7.1.24). Genes: coaE (CBP34_15850, A0A240U636), coaE (CBP36_15475, A0A240UEW1)
  3'-dephospho-CoA + ATP = ADP + CoA + H(+) [RHEA:18245]

Not placed at a step:
Other members. Genes: coaX (CBP36_02960, A0ACD6B0J8)
